Citric Acid Cycle in Acetobacter pasteurianus subsp ascendens LMG 1590
Subsystem of EMBL GEMs Acetobacter pasteurianus subsp ascendens LMG 1590, a genome-scale metabolic model of Acetobacter pasteurianus subsp ascendens LMG 1590. It holds 9 reactions and 7 genes.
The model file names no subsystems; reactions are grouped by the subsystem or pathway that their identifiers have in BiGG, VMH, KEGG or MetaCyc, so a group may be only a fragment of its pathway.

1. Oxoglutarate dehydrogenase (dihydrolipoamide S-succinyltransferase), EC 2.3.1.61
   CoA + S Succinyldihydrolipoamide -> Succinyl-CoA + Dihydrolipoamide  (cytosol)
   Genes: WP_070322774.1

2. Fumarase, EC 4.2.1.2
   Fumarate + H2O <-> L-Malate  (cytosol)
   Genes: WP_070323172.1 or WP_070324062.1

3. Malate dehydrogenase (ubiquinone 8 as acceptor)
   L-Malate + Ubiquinone-8 -> Oxaloacetate + Ubiquinol-8  (cytosol)
   Genes: WP_070324165.1

4. Citrate synthase, EC 2.3.3.3
   Acetyl-CoA + H2O + Oxaloacetate -> Citrate + CoA + H+  (cytosol)
   Genes: WP_070322939.1

5. Aconitase, EC 4.2.1.3
   Citrate <-> Isocitrate  (cytosol)
   Genes: WP_070324049.1

6. Aconitase (half-reaction B, Isocitrate hydro-lyase), EC 4.2.1.3
   Cis-Aconitate + H2O <-> Isocitrate  (cytosol)
   Genes: WP_070324049.1

7. Isocitrate dehydrogenase (NADP), EC 1.1.1.42
   Isocitrate + NADP+ <-> 2-Oxoglutarate + CO2 + NADPH  (cytosol)
   Genes: WP_070322703.1

8. Aconitase (half-reaction A, Citrate hydro-lyase), EC 4.2.1.3
   Citrate <-> Cis-Aconitate + H2O  (cytosol)
   Genes: WP_070324049.1

9. Malate dehydrogenase (menaquinone 8 as acceptor)
   L-Malate + Menaquinone 8 -> Menaquinol 8 + Oxaloacetate  (cytosol)
   Genes: WP_070324165.1

Genes: WP_070324049.1, WP_070322774.1, WP_070322939.1, WP_070323172.1, WP_070324062.1, WP_070322703.1, WP_070324165.1